L-valine biosynthesis in Colletotrichum sublineola

Class: Amino-acid biosynthesis. Proteins placed by automatic annotation (unreviewed entries).

Sub-pathway: L-valine from pyruvate
Step 1 of 4: acetolactate synthase (EC 2.2.1.6). Genes: CSUB01_06032 (A0A066WUV6)
  2 pyruvate + H(+) = (2S)-2-acetolactate + CO2 [RHEA:25249]
Step 2 of 4: ketol-acid reductoisomerase (NADP(+)) (EC 1.1.1.86); ketol-acid reductoisomerase [NAD(P)(+)] (EC 1.1.1.383). Genes: CSUB01_07088 (A0A066X2B6)
  (2R)-2,3-dihydroxy-3-methylbutanoate + NADP(+) = (2S)-2-acetolactate + NADPH + H(+) [RHEA:22068]
  (2R,3R)-2,3-dihydroxy-3-methylpentanoate + NADP(+) = (S)-2-ethyl-2-hydroxy-3-oxobutanoate + NADPH + H(+) [RHEA:13493]
Step 3 of 4: dihydroxy-acid dehydratase (EC 4.2.1.9). Genes: CSUB01_00742 (A0A066X6N9), CSUB01_06292 (A0A066XUN0)
  (2R,3R)-2,3-dihydroxy-3-methylpentanoate = (S)-3-methyl-2-oxopentanoate + H2O [RHEA:27694]
  (2R)-2,3-dihydroxy-3-methylbutanoate = 3-methyl-2-oxobutanoate + H2O [RHEA:24809]

Not placed at a step:
Other members. Genes: CSUB01_00656 (A0A066XIX4)
